Carbohydrate-active enzymes of one genome, by CAZy family (locus or protein name [GenBank protein]).
Glycoside Hydrolases (GH) in 59 proteins; GlycosylTransferases (GT) in 43 proteins; Polysaccharide Lyases (PL) in 8 proteins; Carbohydrate Esterases (CE) in 15 proteins; Auxiliary Activitys (AA) in 1 proteins; Carbohydrate-Binding Modules (CBM) in 28 proteins

GH1
  NIZ94_01985 [USY59568.1]
  NIZ94_20610 [USY59073.1]
  NIZ94_20725 [USY59094.1]
  NIZ94_03765 [USY59888.1]
  NIZ94_12665 [USY57623.1]
  NIZ94_20805 [USY59108.1]
GH3
  NIZ94_01010 [USY59397.1]
GH3+CBM92+CBM6
  NIZ94_17490 [USY58490.1]
GH4
  NIZ94_05845 (MelA) [USY60262.1]
  NIZ94_20205 (LicH) [USY58998.1]
  NIZ94_01725 [USY59521.1]
  NIZ94_04305 (GlvA) [USY59991.1]
GH5
  NIZ94_09295 [USY60904.1]
  NIZ94_09300 [USY60905.1]
GH5+CBM3
  NIZ94_10310 [USY61264.1]
GH9+CBM3
  NIZ94_09285 [USY60902.1]
GH12
  NIZ94_16355 [USY58283.1]
GH13
  NIZ94_03325 (AmyS) [USY59804.1]
  NIZ94_16340 [USY58280.1]
  NIZ94_04010 (TreC) [USY59936.1]
  NIZ94_03365 [USY59812.1]
GH18
  NIZ94_01745 [USY59525.1]
GH18+CBM5
  NIZ94_01740 [USY59524.1]
GH23
  NIZ94_10890 [USY57290.1]
  NIZ94_06400 [USY60364.1]
GH25+CBM50+CBM50
  NIZ94_17740 [USY58536.1]
GH26
  NIZ94_03715 [USY59878.1]
GH28
  NIZ94_17335 [USY58463.1]
GH31
  NIZ94_17485 (YicI) [USY58489.1]
  NIZ94_10460 [USY61119.1]
GH32
  NIZ94_18320 [USY61341.1]
  NIZ94_20640 [USY59079.1]
  NIZ94_19860 [USY58936.1]
GH32+CBM66
  NIZ94_13995 [USY57864.1]
GH42
  NIZ94_21125 [USY61371.1]
  NIZ94_02290 [USY59624.1]
  NIZ94_07055 [USY60485.1]
GH43
  NIZ94_06615 [USY60405.1]
  NIZ94_15020 [USY58054.1]
GH43+CBM91
  NIZ94_04350 [USY60000.1]
  NIZ94_04345 [USY59999.1]
GH48
  NIZ94_09290 [USY60903.1]
GH51
  NIZ94_14980 [USY58048.1]
GH53
  NIZ94_21120 [USY59166.1]
GH65
  NIZ94_03360 [USY59811.1]
GH68
  NIZ94_18315 [USY58646.1]
GH73
  NIZ94_18900 [USY58754.1]
  NIZ94_17775 [USY58542.1]
GH105
  NIZ94_15670 [USY58177.1]
  NIZ94_07000 [USY60475.1]
GH126
  NIZ94_20895 [USY61369.1]
GH171
  NIZ94_01005 [USY59396.1]
GHnc
  NIZ94_17785 [USY58544.1]
  NIZ94_06840 [USY60446.1]
GT1
  NIZ94_09620 (YjiC) [USY60962.1]
  NIZ94_04220 [USY59975.1]
GT2
  NIZ94_10665 [USY61157.1]
  NIZ94_18215 [USY58626.1]
  NIZ94_20910 [USY59127.1]
  NIZ94_19845 [USY58933.1]
  NIZ94_20675 [USY61366.1]
  NIZ94_18205 [USY58624.1]
  NIZ94_18230 [USY58629.1]
  NIZ94_18865 [USY58748.1]
  NIZ94_04440 [USY60017.1]
  NIZ94_04065 [USY59947.1]
  NIZ94_18760 [USY58728.1]
GT4
  NIZ94_10910 [USY57294.1]
  NIZ94_18840 [USY58743.1]
  NIZ94_18785 [USY58732.1]
  NIZ94_18850 [USY58745.1]
  NIZ94_15810 [USY58203.1]
  NIZ94_18235 [USY58630.1]
  NIZ94_18225 [USY58628.1]
  NIZ94_13210 [USY57723.1]
  NIZ94_18755 [USY58727.1]
  NIZ94_11815 (BshA) [USY57464.1]
  NIZ94_18875 [USY58750.1]
GT4+GT2
  NIZ94_04060 [USY59946.1]
GT8
  NIZ94_20085 [USY58977.1]
GT26
  NIZ94_18890 [USY61346.1]
GT28
  NIZ94_11545 [USY57415.1]
  NIZ94_16275 [USY58268.1]
  NIZ94_08590 (MurG) [USY60774.1]
GT51
  NIZ94_05565 [USY60211.1]
  NIZ94_16480 [USY58305.1]
  NIZ94_19675 [USY58903.1]
  NIZ94_11745 [USY57451.1]
GT119
  NIZ94_03295 (RodA) [USY59798.1]
  NIZ94_19910 [USY58945.1]
  NIZ94_19905 [USY58944.1]
  NIZ94_08585 (SpovE) [USY60773.1]
  NIZ94_03300 (FtsW) [USY59799.1]
  NIZ94_08410 [USY60740.1]
GT122
  NIZ94_18220 [USY58627.1]
GTnc
  NIZ94_04055 [USY59945.1]
PL1
  NIZ94_07165 [USY60505.1]
  NIZ94_20420 [USY59039.1]
PL3
  NIZ94_18480 [USY58676.1]
PL9
  NIZ94_10345 [USY61097.1]
PL11
  NIZ94_07025 [USY60480.1]
  NIZ94_07040 [USY61233.1]
PL26
  NIZ94_07060 [USY60486.1]
CE4
  NIZ94_12155 [USY57528.1]
  NIZ94_09360 [USY61254.1]
  NIZ94_04165 (PdaA) [USY61202.1]
  NIZ94_03320 [USY59803.1]
  NIZ94_05285 [USY60158.1]
  NIZ94_00950 (PdaB) [USY59391.1]
CE7
  NIZ94_01945 [USY59560.1]
CE8
  NIZ94_17270 [USY58451.1]
CE9
  NIZ94_21390 (NagA) [USY59212.1]
CE12
  NIZ94_07035 [USY60482.1]
  NIZ94_20275 [USY59012.1]
  NIZ94_07010 [USY60477.1]
  NIZ94_07050 [USY60484.1]
CE14
  NIZ94_11820 (Bshb1) [USY61275.1]
CEnc
  NIZ94_13870 [USY57840.1]
AA10
  NIZ94_02660 [USY59691.1]
CBM13+PL1
  NIZ94_15135 (fragment) [USY61312.1]
CBM34+GH13
  NIZ94_03335 [USY59806.1]
CBM48+GH13
  NIZ94_16000 (GlgB) [USY58237.1]
CBM50
  NIZ94_14580 [USY57973.1]
  NIZ94_08000 [USY60661.1]
  NIZ94_12100 [USY57517.1]
  NIZ94_14430 (SafA) [USY57945.1]
  NIZ94_07775 [USY60620.1]
  NIZ94_06845 [USY60447.1]
CBM50+CBM50
  NIZ94_10935 [USY57299.1]
  NIZ94_05130 [USY60129.1]
  NIZ94_06680 [USY60416.1]
  NIZ94_12135 [USY57524.1]
CBM50+CBM50+CBM50+CBM50
  NIZ94_11205 [USY57349.1]
CBM50+CBM50+GH18
  NIZ94_00130 [USY59260.1]
  NIZ94_09640 [USY60966.1]
CBM63
  NIZ94_11240 [USY57356.1]
CBM68+CBM48+GH13
  NIZ94_15565 (PulA) [USY58157.1]

Together, these records describe Bacillus licheniformis 2096tsa1.